Cell Envelope Biosynthesis in Aquimonas voraii DSM 16957
Subsystem of EMBL GEMs Aquimonas voraii DSM 16957, a genome-scale metabolic model of Aquimonas voraii DSM 16957. It holds 120 reactions and 40 genes.
The model file names no subsystems; reactions are grouped by the subsystem or pathway that their identifiers have in BiGG, VMH, KEGG or MetaCyc, so a group may be only a fragment of its pathway.

1. 3-oxoacyl-[acyl-carrier-protein] reductase (n-C4:0), EC 1.1.1.100
   Acetoacetyl-ACP + H+ + NADPH <=> (3R)-3-Hydroxyacyl-[acyl-carrier protein] + NADP+  (cytosol)
   Genes: WP_091237471.1 or WP_091237512.1 or WP_091239590.1 or WP_091245483.1 or WP_091245702.1

2. 3-hydroxyacyl-[acyl-carrier-protein] dehydratase (n-C4:0), EC 4.2.1.58
   (3R)-3-Hydroxyacyl-[acyl-carrier protein] => But-2-enoyl-[acyl-carrier protein] + H2O  (cytosol)
   Genes: WP_091237985.1 or WP_091241844.1 or WP_091245684.1

3. Enoyl-[acyl-carrier-protein] reductase (NADH) (n-C4:0), EC 2.3.1.-
   But-2-enoyl-[acyl-carrier protein] + H+ + NADH => Butyryl-ACP (n-C4:0ACP) + NAD+  (cytosol)
   Genes: WP_091237631.1

4. 3-oxoacyl-[acyl-carrier-protein] synthase (n-C6:0), EC 2.3.1.86
   Butyryl-ACP (n-C4:0ACP) + H+ + Malonyl-[acyl-carrier protein] => 3-Oxohexanoyl-[acyl-carrier protein] + Acyl carrier protein + CO2  (cytosol)
   Genes: WP_091237508.1 or WP_091237515.1 or WP_091241841.1 or WP_091245723.1

5. 3-oxoacyl-[acyl-carrier-protein] reductase (n-C6:0), EC 2.3.1.86
   3-Oxohexanoyl-[acyl-carrier protein] + H+ + NADPH <=> (R)-3-Hydroxyhexanoyl-[acyl-carrier protein] + NADP+  (cytosol)
   Genes: WP_091237471.1 or WP_091237512.1 or WP_091239590.1 or WP_091245483.1 or WP_091245702.1

6. 3-hydroxyacyl-[acyl-carrier-protein] dehydratase (n-C6:0), EC 4.2.1.59
   (R)-3-Hydroxyhexanoyl-[acyl-carrier protein] => H2O + Trans-Hex-2-enoyl-[acyl-carrier protein]  (cytosol)
   Genes: WP_091237985.1 or WP_091241844.1 or WP_091245684.1

7. Enoyl-[acyl-carrier-protein] reductase (NADH) (n-C6:0), EC 2.3.1.-
   H+ + NADH + Trans-Hex-2-enoyl-[acyl-carrier protein] => Hexanoyl-ACP (n-C6:0ACP) + NAD+  (cytosol)
   Genes: WP_091237631.1

8. 3-oxoacyl-[acyl-carrier-protein] synthase (n-C8:0), EC 2.3.1.86
   H+ + Hexanoyl-ACP (n-C6:0ACP) + Malonyl-[acyl-carrier protein] => 3-Oxooctanoyl-[acyl-carrier protein] + Acyl carrier protein + CO2  (cytosol)
   Genes: WP_091237508.1 or WP_091237515.1 or WP_091241841.1 or WP_091245723.1

9. 3-oxoacyl-[acyl-carrier-protein] reductase (n-C8:0), EC 2.3.1.86
   3-Oxooctanoyl-[acyl-carrier protein] + H+ + NADPH <=> (R)-3-Hydroxyoctanoyl-[acyl-carrier protein] + NADP+  (cytosol)
   Genes: WP_091237471.1 or WP_091237512.1 or WP_091239590.1 or WP_091245483.1 or WP_091245702.1

10. 3-hydroxyacyl-[acyl-carrier-protein] dehydratase (n-C8:0), EC 4.2.1.59
   (R)-3-Hydroxyoctanoyl-[acyl-carrier protein] => H2O + Trans-Oct-2-enoyl-[acyl-carrier protein]  (cytosol)
   Genes: WP_091237985.1 or WP_091241844.1 or WP_091245684.1

11. Enoyl-[acyl-carrier-protein] reductase (NADH) (n-C8:0), EC 2.3.1.-
   H+ + NADH + Trans-Oct-2-enoyl-[acyl-carrier protein] => NAD+ + Octanoyl-ACP (n-C8:0ACP)  (cytosol)
   Genes: WP_091237631.1

12. 3-oxoacyl-[acyl-carrier-protein] synthase (n-C10:0), EC 2.3.1.86
   H+ + Malonyl-[acyl-carrier protein] + Octanoyl-ACP (n-C8:0ACP) => 3-Oxodecanoyl-[acyl-carrier protein] + Acyl carrier protein + CO2  (cytosol)
   Genes: WP_091237508.1 or WP_091237515.1 or WP_091241841.1 or WP_091245723.1

13. 3-oxoacyl-[acyl-carrier-protein] reductase (n-C10:0), EC 2.3.1.86
   3-Oxodecanoyl-[acyl-carrier protein] + H+ + NADPH <=> (R)-3-Hydroxydecanoyl-[acyl-carrier protein] + NADP+  (cytosol)
   Genes: WP_091237471.1 or WP_091237512.1 or WP_091239590.1 or WP_091245483.1 or WP_091245702.1

14. 3-hydroxyacyl-[acyl-carrier-protein] dehydratase (n-C10:0), EC 4.2.1.59
   (R)-3-Hydroxydecanoyl-[acyl-carrier protein] => H2O + Trans-Dec-2-enoyl-[acyl-carrier protein]  (cytosol)
   Genes: WP_091237985.1 or WP_091241844.1 or WP_091245684.1

15. Enoyl-[acyl-carrier-protein] reductase (NADH) (n-C10:0), EC 2.3.1.-
   H+ + NADH + Trans-Dec-2-enoyl-[acyl-carrier protein] => Decanoyl-ACP (n-C10:0ACP) + NAD+  (cytosol)
   Genes: WP_091237631.1

16. 3-oxoacyl-[acyl-carrier-protein] synthase (n-C12:0), EC 2.3.1.86
   Decanoyl-ACP (n-C10:0ACP) + H+ + Malonyl-[acyl-carrier protein] => 3-Oxododecanoyl-[acyl-carrier protein] + Acyl carrier protein + CO2  (cytosol)
   Genes: WP_091237508.1 or WP_091237515.1 or WP_091241841.1 or WP_091245723.1

17. 3-oxoacyl-[acyl-carrier-protein] reductase (n-C12:0), EC 2.3.1.86
   3-Oxododecanoyl-[acyl-carrier protein] + H+ + NADPH <=> (R)-3-Hydroxydodecanoyl-[acyl-carrier protein] + NADP+  (cytosol)
   Genes: WP_091237471.1 or WP_091237512.1 or WP_091239590.1 or WP_091245483.1 or WP_091245702.1

18. 3-hydroxyacyl-[acyl-carrier-protein] dehydratase (n-C12:0), EC 4.2.1.59
   (R)-3-Hydroxydodecanoyl-[acyl-carrier protein] => H2O + Trans-Dodec-2-enoyl-[acyl-carrier protein]  (cytosol)
   Genes: WP_091237985.1 or WP_091241844.1 or WP_091245684.1

19. Enoyl-[acyl-carrier-protein] reductase (NADH) (n-C12:0), EC 2.3.1.-
   H+ + NADH + Trans-Dodec-2-enoyl-[acyl-carrier protein] => Dodecanoyl-ACP (n-C12:0ACP) + NAD+  (cytosol)
   Genes: WP_091237631.1

20. 3-oxoacyl-[acyl-carrier-protein] synthase (n-C14:0), EC 2.3.1.86
   Dodecanoyl-ACP (n-C12:0ACP) + H+ + Malonyl-[acyl-carrier protein] => 3-Oxotetradecanoyl-[acyl-carrier protein] + Acyl carrier protein + CO2  (cytosol)
   Genes: WP_091237508.1 or WP_091237515.1 or WP_091241841.1 or WP_091245723.1

21. 3-oxoacyl-[acyl-carrier-protein] reductase (n-C14:0), EC 2.3.1.86
   3-Oxotetradecanoyl-[acyl-carrier protein] + H+ + NADPH <=> (R)-3-Hydroxytetradecanoyl-[acyl-carrier protein] + NADP+  (cytosol)
   Genes: WP_091237471.1 or WP_091237512.1 or WP_091239590.1 or WP_091245483.1 or WP_091245702.1

22. 3-hydroxyacyl-[acyl-carrier-protein] dehydratase (n-C14:0), EC 4.2.1.59
   (R)-3-Hydroxytetradecanoyl-[acyl-carrier protein] => H2O + Trans-Tetradec-2-enoyl-[acyl-carrier protein]  (cytosol)
   Genes: WP_091237985.1 or WP_091241844.1 or WP_091245684.1

23. Enoyl-[acyl-carrier-protein] reductase (NADH) (n-C14:0), EC 2.3.1.-
   H+ + NADH + Trans-Tetradec-2-enoyl-[acyl-carrier protein] => Myristoyl-ACP (n-C14:0ACP) + NAD+  (cytosol)
   Genes: WP_091237631.1

24. 3-oxoacyl-[acyl-carrier-protein] synthase (n-C16:0), EC 2.3.1.86
   H+ + Malonyl-[acyl-carrier protein] + Myristoyl-ACP (n-C14:0ACP) => 3-Oxohexadecanoyl-[acyl-carrier protein] + Acyl carrier protein + CO2  (cytosol)
   Genes: WP_091237508.1 or WP_091237515.1 or WP_091241841.1 or WP_091245723.1

25. 3-oxoacyl-[acyl-carrier-protein] reductase (n-C16:0), EC 2.3.1.86
   3-Oxohexadecanoyl-[acyl-carrier protein] + H+ + NADPH <=> R-3-hydroxypalmitoyl-[acyl-carrier protein] + NADP+  (cytosol)
   Genes: WP_091237471.1 or WP_091237512.1 or WP_091239590.1 or WP_091245483.1 or WP_091245702.1

26. 3-hydroxyacyl-[acyl-carrier-protein] dehydratase (n-C16:0), EC 4.2.1.59
   R-3-hydroxypalmitoyl-[acyl-carrier protein] => H2O + Trans-Hexadec-2-enoyl-[acyl-carrier protein]  (cytosol)
   Genes: WP_091237985.1 or WP_091241844.1 or WP_091245684.1

27. Enoyl-[acyl-carrier-protein] reductase (NADH) (n-C16:0), EC 1.3.1.9
   H+ + NADH + Trans-Hexadec-2-enoyl-[acyl-carrier protein] => NAD+ + Palmitoyl-ACP (n-C16:0ACP)  (cytosol)
   Genes: WP_091237631.1

28. 3-oxoacyl-[acyl-carrier-protein] synthase (n-C18:0), EC 2.3.1.41
   H+ + Malonyl-[acyl-carrier protein] + Palmitoyl-ACP (n-C16:0ACP) => 3-Oxooctadecanoyl-[acyl-carrier protein] + Acyl carrier protein + CO2  (cytosol)
   Genes: WP_091237508.1 or WP_091237515.1 or WP_091241841.1 or WP_091245723.1

29. 3-oxoacyl-[acyl-carrier-protein] reductase (n-C18:0), EC 1.1.1.100
   3-Oxooctadecanoyl-[acyl-carrier protein] + H+ + NADPH <=> (R)-3-Hydroxyoctadecanoyl-[acyl-carrier protein] + NADP+  (cytosol)
   Genes: WP_091237471.1 or WP_091237512.1 or WP_091239590.1 or WP_091245483.1 or WP_091245702.1

30. 3-hydroxyacyl-[acyl-carrier-protein] dehydratase (n-C18:0), EC 4.2.1.61
   (R)-3-Hydroxyoctadecanoyl-[acyl-carrier protein] => H2O + Trans-octadec-2-enoyl-[acyl-carrier protein]  (cytosol)
   Genes: WP_091237985.1 or WP_091241844.1 or WP_091245684.1

31. Enoyl-[acyl-carrier-protein] reductase (NADH) (n-C18:0), EC 1.3.1.9
   H+ + NADH + Trans-octadec-2-enoyl-[acyl-carrier protein] => NAD+ + Octadecanoyl-ACP (n-C18:0ACP)  (cytosol)
   Genes: WP_091237631.1

32. Enoyl-[acyl-carrier-protein] reductase (NADPH) (n-C18:0), EC 1.3.1.10
   H+ + NADPH + Trans-octadec-2-enoyl-[acyl-carrier protein] => NADP+ + Octadecanoyl-ACP (n-C18:0ACP)  (cytosol)
   Genes: WP_091237631.1

33. Acyl-[acyl-carrier-protein] synthetase (n-C14:0), EC 6.2.1.20
   Acyl carrier protein + ATP + Tetradecanoate (n-C14:0) => AMP + Myristoyl-ACP (n-C14:0ACP) + Diphosphate  (cytosol)
   Genes: WP_091242637.1

34. Fatty-acyl-ACP hydrolase, EC 3.1.2.14
   H2O + Myristoyl-ACP (n-C14:0ACP) => Acyl carrier protein + H+ + Tetradecanoate (n-C14:0)  (cytosol)
   Genes: WP_091237468.1

35. Acyl-[acyl-carrier-protein] synthetase  (n-C14:1), EC 6.2.1.20
   Acyl carrier protein + ATP + Tetradecenoate (n-C14:1) => AMP + Diphosphate + Cis-tetradec-7-enoyl-[acyl-carrier protein] (n-C14:1)  (cytosol)
   Genes: WP_091242637.1

36. 3-oxoacyl-[acyl-carrier-protein] synthase (n-C16:1), EC 2.3.1.41
   H+ + Malonyl-[acyl-carrier protein] + Cis-tetradec-7-enoyl-[acyl-carrier protein] (n-C14:1) => 3-oxo-cis-palm-9-eoyl-[acyl-carrier protein] + Acyl carrier protein + CO2  (cytosol)
   Genes: WP_091237508.1 or WP_091237515.1 or WP_091241841.1 or WP_091245723.1

37. 3-oxoacyl-[acyl-carrier-protein] reductase (n-C16:1), EC 1.1.1.100
   3-oxo-cis-palm-9-eoyl-[acyl-carrier protein] + H+ + NADPH => (R)-3-hydroxy-cis-palm-9-eoyl-[acyl-carrier protein] + NADP+  (cytosol)
   Genes: WP_091237471.1 or WP_091237512.1 or WP_091239590.1 or WP_091245483.1 or WP_091245702.1

38. 3-hydroxyacyl-[acyl-carrier-protein] dehydratase (n-C16:1), EC 4.2.1.61
   (R)-3-hydroxy-cis-palm-9-eoyl-[acyl-carrier protein] => H2O + Trans-3-cis-9-palmitoleoyl-[acyl-carrier protein]  (cytosol)
   Genes: WP_091237985.1 or WP_091241844.1 or WP_091245684.1

39. Enoyl-[acyl-carrier-protein] reductase (NADH) (n-C16:1), EC 1.3.1.9
   H+ + NADH + Trans-3-cis-9-palmitoleoyl-[acyl-carrier protein] => Cis-hexadec-9-enoyl-[acyl-carrier protein] (n-C16:1) + NAD+  (cytosol)
   Genes: WP_091237631.1

40. 3-oxoacyl-[acyl-carrier-protein] synthase (n-C18:1), EC 2.3.1.179
   H+ + Cis-hexadec-9-enoyl-[acyl-carrier protein] (n-C16:1) + Malonyl-[acyl-carrier protein] => 3-oxo-cis-vacc-11-enoyl-[acyl-carrier protein] + Acyl carrier protein + CO2  (cytosol)
   Genes: WP_091237508.1 or WP_091237515.1 or WP_091241841.1 or WP_091245723.1

41. 3-oxoacyl-[acyl-carrier-protein] reductase (n-C18:1), EC 1.1.1.100
   3-oxo-cis-vacc-11-enoyl-[acyl-carrier protein] + H+ + NADPH => (R)-3-hydroxy-cis-vacc-11-enoyl-[acyl-carrier protein] + NADP+  (cytosol)
   Genes: WP_091237471.1 or WP_091237512.1 or WP_091239590.1 or WP_091245483.1 or WP_091245702.1

42. 3-hydroxyacyl-[acyl-carrier-protein] dehydratase (n-C18:1), EC 4.2.1.61
   (R)-3-hydroxy-cis-vacc-11-enoyl-[acyl-carrier protein] => H2O + Trans-3-cis-11-vacceoyl-[acyl-carrier protein]  (cytosol)
   Genes: WP_091237985.1 or WP_091241844.1 or WP_091245684.1

43. Enoyl-[acyl-carrier-protein] reductase (NADH) (n-C18:1), EC 1.3.1.9
   H+ + NADH + Trans-3-cis-11-vacceoyl-[acyl-carrier protein] => NAD+ + Cis-octadec-11-enoyl-[acyl-carrier protein] (n-C18:1)  (cytosol)
   Genes: WP_091237631.1

44. Enoyl-[acyl-carrier-protein] reductase (NADPH) (n-C18:1), EC 1.3.1.10
   H+ + NADPH + Trans-3-cis-11-vacceoyl-[acyl-carrier protein] => NADP+ + Cis-octadec-11-enoyl-[acyl-carrier protein] (n-C18:1)  (cytosol)
   Genes: WP_091237631.1

45. Acyl-[acyl-carrier-protein] synthetase  (n-C16:0), EC 6.2.1.20
   Acyl carrier protein + ATP + Hexadecanoate (n-C16:0) => AMP + Palmitoyl-ACP (n-C16:0ACP) + Diphosphate  (cytosol)
   Genes: WP_091242637.1

46. Fatty-acyl-ACP hydrolase, EC 3.1.2.14
   H2O + Palmitoyl-ACP (n-C16:0ACP) => Acyl carrier protein + H+ + Hexadecanoate (n-C16:0)  (cytosol)
   Genes: WP_091237468.1

47. Acyl-[acyl-carrier-protein] synthetase  (n-C16:1)
   Acyl carrier protein + ATP + Hexadecenoate (n-C16:1) => AMP + Cis-hexadec-9-enoyl-[acyl-carrier protein] (n-C16:1) + Diphosphate  (cytosol)
   Genes: WP_091242637.1

48. Fatty-acyl-ACP hydrolase, EC 3.1.2.14
   H2O + Cis-hexadec-9-enoyl-[acyl-carrier protein] (n-C16:1) => Acyl carrier protein + H+ + Hexadecenoate (n-C16:1)  (cytosol)
   Genes: WP_091237468.1

49. Acyl-[acyl-carrier-protein] synthetase  (n-C18:1)
   Acyl carrier protein + ATP + Octadecenoate (n-C18:1) => AMP + Cis-octadec-11-enoyl-[acyl-carrier protein] (n-C18:1) + Diphosphate  (cytosol)
   Genes: WP_091242637.1

50. Acyl-[acyl-carrier-protein] synthetase  (n-C18:0), EC 6.2.1.20
   Acyl carrier protein + ATP + Octadecanoate (n-C18:0) => AMP + Octadecanoyl-ACP (n-C18:0ACP) + Diphosphate  (cytosol)
   Genes: WP_091242637.1

51. Acyl-[acyl-carrier-protein] synthetase  (n-C12:0), EC 6.2.1.
   Acyl carrier protein + ATP + Dodecanoate (n-C12:0) => AMP + Dodecanoyl-ACP (n-C12:0ACP) + Diphosphate  (cytosol)
   Genes: WP_091242637.1

52. Fatty-acyl-ACP hydrolase, EC 3.1.2.21
   Dodecanoyl-ACP (n-C12:0ACP) + H2O => Acyl carrier protein + Dodecanoate (n-C12:0) + H+  (cytosol)
   Genes: WP_091237468.1

53. Acyl-[acyl-carrier-protein] synthetase  (n-C10:0), EC 6.2.1.20
   Acyl carrier protein + ATP + Decanoate (n-C10:0) => AMP + Decanoyl-ACP (n-C10:0ACP) + Diphosphate  (cytosol)
   Genes: WP_091242637.1

54. Fatty-acyl-ACP hydrolase, EC 3.1.2.21
   Decanoyl-ACP (n-C10:0ACP) + H2O => Acyl carrier protein + Decanoate (n-C10:0) + H+  (cytosol)
   Genes: WP_091237468.1

55. Acyl-[acyl-carrier-protein] synthetase  (n-C8:0), EC 6.2.1.
   Acyl carrier protein + ATP + Octanoate (n-C8:0) => AMP + Octanoyl-ACP (n-C8:0ACP) + Diphosphate  (cytosol)
   Genes: WP_091242637.1

56. Fatty-acyl-ACP hydrolase, EC 3.1.2.21
   H2O + Octanoyl-ACP (n-C8:0ACP) => Acyl carrier protein + H+ + Octanoate (n-C8:0)  (cytosol)
   Genes: WP_091237468.1

57. Enoyl-[acyl-carrier-protein] reductase (NADPH) (n-C16:1), EC 1.3.1.10
   H+ + NADPH + Trans-3-cis-9-palmitoleoyl-[acyl-carrier protein] => Cis-hexadec-9-enoyl-[acyl-carrier protein] (n-C16:1) + NADP+  (cytosol)
   Genes: WP_091237631.1

58. Fatty-acyl-ACP hydrolase, EC 3.1.2.14
   H2O + Cis-tetradec-7-enoyl-[acyl-carrier protein] (n-C14:1) => Acyl carrier protein + H+ + Tetradecenoate (n-C14:1)  (cytosol)
   Genes: WP_091237468.1

59. Enoyl-[acyl-carrier-protein] reductase (NADPH) (n-C16:0), EC 1.3.1.10
   H+ + NADPH + Trans-Hexadec-2-enoyl-[acyl-carrier protein] => NADP+ + Palmitoyl-ACP (n-C16:0ACP)  (cytosol)
   Genes: WP_091237631.1

60. Enoyl-[acyl-carrier-protein] reductase (NADPH) (n-C14:0), EC 2.3.1.86
   H+ + NADPH + Trans-Tetradec-2-enoyl-[acyl-carrier protein] => Myristoyl-ACP (n-C14:0ACP) + NADP+  (cytosol)
   Genes: WP_091237631.1

61. Enoyl-[acyl-carrier-protein] reductase (NADPH) (n-C12:0), EC 2.3.1.86
   H+ + NADPH + Trans-Dodec-2-enoyl-[acyl-carrier protein] => Dodecanoyl-ACP (n-C12:0ACP) + NADP+  (cytosol)
   Genes: WP_091237631.1

62. Enoyl-[acyl-carrier-protein] reductase (NADPH) (n-C10:0), EC 2.3.1.86
   H+ + NADPH + Trans-Dec-2-enoyl-[acyl-carrier protein] => Decanoyl-ACP (n-C10:0ACP) + NADP+  (cytosol)
   Genes: WP_091237631.1

63. Trans-2-decenoyl-ACP isomerase
   Trans-Dec-2-enoyl-[acyl-carrier protein] <=> Cis-dec-3-enoyl-[acyl-carrier protein] (n-C10:1)  (cytosol)
   Genes: WP_091237985.1 or WP_091241844.1

64. 3-oxoacyl-[acyl-carrier-protein] synthase (n-C12:1), EC 2.3.1.41
   Cis-dec-3-enoyl-[acyl-carrier protein] (n-C10:1) + H+ + Malonyl-[acyl-carrier protein] => 3-oxo-cis-dodec-5-enoyl-[acyl-carrier protein] + Acyl carrier protein + CO2  (cytosol)
   Genes: WP_091237508.1 or WP_091237515.1 or WP_091241841.1 or WP_091245723.1

65. 3-oxoacyl-[acyl-carrier-protein] reductase (n-C12:1), EC 1.1.1.100
   3-oxo-cis-dodec-5-enoyl-[acyl-carrier protein] + H+ + NADPH => (R)-3-hydroxy-cis-dodec-5-enoyl-[acyl-carrier protein] + NADP+  (cytosol)
   Genes: WP_091237471.1 or WP_091237512.1 or WP_091239590.1 or WP_091245483.1 or WP_091245702.1

66. 3-hydroxyacyl-[acyl-carrier-protein] dehydratase (n-C12:1), EC 4.2.1.61
   (R)-3-hydroxy-cis-dodec-5-enoyl-[acyl-carrier protein] => H2O + Trans-3-cis-5-dodecenoyl-[acyl-carrier protein]  (cytosol)
   Genes: WP_091237985.1 or WP_091241844.1 or WP_091245684.1

67. Enoyl-[acyl-carrier-protein] reductase (NADH) (n-C12:1), EC 1.3.1.9
   H+ + NADH + Trans-3-cis-5-dodecenoyl-[acyl-carrier protein] => Cis-dodec-5-enoyl-[acyl-carrier protein] (n-C12:1) + NAD+  (cytosol)
   Genes: WP_091237631.1

68. 3-oxoacyl-[acyl-carrier-protein] synthase (n-C14:1), EC 2.3.1.41
   Cis-dodec-5-enoyl-[acyl-carrier protein] (n-C12:1) + H+ + Malonyl-[acyl-carrier protein] => 3-oxo-cis-myristol-7-eoyl-[acyl-carrier protein] + Acyl carrier protein + CO2  (cytosol)
   Genes: WP_091237508.1 or WP_091237515.1 or WP_091241841.1 or WP_091245723.1

69. 3-oxoacyl-[acyl-carrier-protein] reductase (n-C14:1), EC 1.1.1.100
   3-oxo-cis-myristol-7-eoyl-[acyl-carrier protein] + H+ + NADPH => (R)-3-hydroxy-cis-myristol-7-eoyl-[acyl-carrier protein] + NADP+  (cytosol)
   Genes: WP_091237471.1 or WP_091237512.1 or WP_091239590.1 or WP_091245483.1 or WP_091245702.1

70. 3-hydroxyacyl-[acyl-carrier-protein] dehydratase (n-C14:1), EC 4.2.1.61
   (R)-3-hydroxy-cis-myristol-7-eoyl-[acyl-carrier protein] => H2O + Trans-3-cis-7-myristoleoyl-[acyl-carrier protein]  (cytosol)
   Genes: WP_091237985.1 or WP_091241844.1 or WP_091245684.1

71. Enoyl-[acyl-carrier-protein] reductase (NADH) (n-C14:1), EC 1.3.1.9
   H+ + NADH + Trans-3-cis-7-myristoleoyl-[acyl-carrier protein] => NAD+ + Cis-tetradec-7-enoyl-[acyl-carrier protein] (n-C14:1)  (cytosol)
   Genes: WP_091237631.1

72. Enoyl-[acyl-carrier-protein] reductase (NADPH) (n-C14:1), EC 1.3.1.10
   H+ + NADPH + Trans-3-cis-7-myristoleoyl-[acyl-carrier protein] => NADP+ + Cis-tetradec-7-enoyl-[acyl-carrier protein] (n-C14:1)  (cytosol)
   Genes: WP_091237631.1

73. Enoyl-[acyl-carrier-protein] reductase (NADPH) (n-C12:1), EC 1.3.1.10
   H+ + NADPH + Trans-3-cis-5-dodecenoyl-[acyl-carrier protein] => Cis-dodec-5-enoyl-[acyl-carrier protein] (n-C12:1) + NADP+  (cytosol)
   Genes: WP_091237631.1

74. Enoyl-[acyl-carrier-protein] reductase (NADPH) (n-C8:0), EC 2.3.1.86
   H+ + NADPH + Trans-Oct-2-enoyl-[acyl-carrier protein] => NADP+ + Octanoyl-ACP (n-C8:0ACP)  (cytosol)
   Genes: WP_091237631.1

75. Enoyl-[acyl-carrier-protein] reductase (NADPH) (n-C6:0), EC 2.3.1.86
   H+ + NADPH + Trans-Hex-2-enoyl-[acyl-carrier protein] => Hexanoyl-ACP (n-C6:0ACP) + NADP+  (cytosol)
   Genes: WP_091237631.1

76. Enoyl-[acyl-carrier-protein] reductase (NADPH) (n-C4:0), EC 2.3.1.86
   But-2-enoyl-[acyl-carrier protein] + H+ + NADPH => Butyryl-ACP (n-C4:0ACP) + NADP+  (cytosol)
   Genes: WP_091237631.1

77. D-alanine-D-alanine ligase (reversible), EC 6.3.2.4
   2 D-Alanine + ATP <=> ADP + D-Alanyl-D-alanine + H+ + Phosphate  (cytosol)
   Genes: WP_091244081.1

78. UDP-N-acetylmuramoyl-L-alanyl-D-glutamyl-meso-2,6-diaminopimeloyl-D-alanyl-D-alanine synthetase, EC 6.3.2.10
   D-Alanyl-D-alanine + ATP + UDP-N-acetylmuramoyl-L-alanyl-D-gamma-glutamyl-meso-2,6-diaminopimelate => ADP + H+ + Phosphate + UDP-N-acetylmuramoyl-L-alanyl-D-glutamyl-meso-2,6-diaminopimeloyl-D-alanyl-D-alanine  (cytosol)
   Genes: WP_091244093.1

79. Phospho-N-acetylmuramoyl-pentapeptide-transferase (meso-2,6-diaminopimelate), EC 2.7.8.13
   Undecaprenyl phosphate + UDP-N-acetylmuramoyl-L-alanyl-D-glutamyl-meso-2,6-diaminopimeloyl-D-alanyl-D-alanine => Undecaprenyl-diphospho-N-acetylmuramoyl-L-alanyl-D-glutamyl-meso-2,6-diaminopimeloyl-D-alanyl-D-alanine + UMP  (cytosol)
   Genes: WP_091244090.1

80. UDP-N-acetylglucosamine-N-acetylmuramyl-(pentapeptide)pyrophosphoryl-undecaprenol N-acetylglucosamine transferase, EC 2.4.1.227
   UDP-N-acetyl-D-glucosamine + Undecaprenyl-diphospho-N-acetylmuramoyl-L-alanyl-D-glutamyl-meso-2,6-diaminopimeloyl-D-alanyl-D-alanine => H+ + Undecaprenyl-diphospho-N-acetylmuramoyl-(N-acetylglucosamine)-L-ala-D-glu-meso-2,6-diaminopimeloyl-D-ala-D-ala + UDP  (cytosol)
   Genes: WP_091244087.1

81. PBP substrate translocator
   Undecaprenyl-diphospho-N-acetylmuramoyl-(N-acetylglucosamine)-L-ala-D-glu-meso-2,6-diaminopimeloyl-D-ala-D-ala [cytosol] <=> Undecaprenyl-diphospho-N-acetylmuramoyl-(N-acetylglucosamine)-L-ala-D-glu-meso-2,6-diaminopimeloyl-D-ala-D-ala [extracellular space]

82. Fatty-acid-CoA ligase (decanoate transport via vectoral Co-A coupling)
   ATP [cytosol] + CoA [cytosol] + Decanoate (n-C10:0) [periplasm] + H+ [periplasm] => AMP [cytosol] + Decanoyl-CoA (n-C10:0CoA) [cytosol] + H+ [cytosol] + Diphosphate [cytosol]
   Genes: WP_091238783.1 or WP_091242837.1

83. Fatty-acid-CoA thioesterase (decanoate), EC 3.1.2.2
   Decanoyl-CoA (n-C10:0CoA) + H2O => CoA + Decanoate (n-C10:0) + H+  (cytosol)
   Genes: WP_091237748.1

84. Fatty-acid-CoA ligase (dodecanoate transport via vectoral Co-A coupling)
   ATP [cytosol] + CoA [cytosol] + Dodecanoate (n-C12:0) [periplasm] + H+ [periplasm] => AMP [cytosol] + Dodecanoyl-CoA (n-C12:0CoA) [cytosol] + H+ [cytosol] + Diphosphate [cytosol]
   Genes: WP_091238783.1 or WP_091242837.1

85. Fatty-acid-CoA thioesterase (dodecanoate), EC 3.1.2.2
   Dodecanoyl-CoA (n-C12:0CoA) + H2O => CoA + Dodecanoate (n-C12:0) + H+  (cytosol)
   Genes: WP_091237748.1

86. Fatty-acid-CoA ligase (tetradecanoate transport via vectoral Co-A coupling)
   ATP [cytosol] + CoA [cytosol] + H+ [periplasm] + Tetradecanoate (n-C14:0) [periplasm] => AMP [cytosol] + H+ [cytosol] + Diphosphate [cytosol] + Tetradecanoyl-CoA (n-C14:0CoA) [cytosol]
   Genes: WP_091238783.1 or WP_091242837.1

87. Fatty-acid-CoA thioesterase (tetradecanoate), EC 3.1.2.2
   H2O + Tetradecanoyl-CoA (n-C14:0CoA) => CoA + H+ + Tetradecanoate (n-C14:0)  (cytosol)
   Genes: WP_091237748.1

88. Fatty-acid-CoA ligase (tetradecenoate transport via vectoral Co-A coupling)
   ATP [cytosol] + CoA [cytosol] + H+ [periplasm] + Tetradecenoate (n-C14:1) [periplasm] => AMP [cytosol] + H+ [cytosol] + Diphosphate [cytosol] + Tetradecenoyl-CoA (n-C14:1CoA) [cytosol]
   Genes: WP_091238783.1 or WP_091242837.1

89. Fatty-acid-CoA thioesterase (tetradecenoate)
   H2O + Tetradecenoyl-CoA (n-C14:1CoA) => CoA + H+ + Tetradecenoate (n-C14:1)  (cytosol)
   Genes: WP_091237748.1

90. Fatty-acid-CoA ligase (hexadecanoate transport via vectoral Co-A coupling)
   ATP [cytosol] + CoA [cytosol] + H+ [periplasm] + Hexadecanoate (n-C16:0) [periplasm] => AMP [cytosol] + H+ [cytosol] + Palmitoyl-CoA (n-C16:0CoA) [cytosol] + Diphosphate [cytosol]
   Genes: WP_091238783.1 or WP_091242837.1

91. Fatty-acid-CoA thioesterase (hexadecanoate), EC 3.1.2.22
   H2O + Palmitoyl-CoA (n-C16:0CoA) => CoA + H+ + Hexadecanoate (n-C16:0)  (cytosol)
   Genes: WP_091237748.1

92. Fatty-acid-CoA ligase (hexadecenoate transport via vectoral Co-A coupling)
   ATP [cytosol] + CoA [cytosol] + H+ [periplasm] + Hexadecenoate (n-C16:1) [periplasm] => AMP [cytosol] + H+ [cytosol] + Hexadecenoyl-CoA (n-C16:1CoA) [cytosol] + Diphosphate [cytosol]
   Genes: WP_091238783.1 or WP_091242837.1

93. Fatty-acid-CoA thioesterase (hexadecenoate)
   H2O + Hexadecenoyl-CoA (n-C16:1CoA) => CoA + H+ + Hexadecenoate (n-C16:1)  (cytosol)
   Genes: WP_091237748.1

94. Fatty-acid-CoA ligase (octadecanoate transport via vectoral Co-A coupling)
   ATP [cytosol] + CoA [cytosol] + H+ [periplasm] + Octadecanoate (n-C18:0) [periplasm] => AMP [cytosol] + H+ [cytosol] + Diphosphate [cytosol] + Stearoyl-CoA (n-C18:0CoA) [cytosol]
   Genes: WP_091238783.1 or WP_091242837.1

95. Fatty-acid-CoA thioesterase (octadecanoate), EC 3.1.2.2
   H2O + Stearoyl-CoA (n-C18:0CoA) => CoA + H+ + Octadecanoate (n-C18:0)  (cytosol)
   Genes: WP_091237748.1

96. Fatty-acid-CoA ligase (octadecenoate transport via vectoral Co-A coupling)
   ATP [cytosol] + CoA [cytosol] + H+ [periplasm] + Octadecenoate (n-C18:1) [periplasm] => AMP [cytosol] + H+ [cytosol] + Octadecenoyl-CoA (n-C18:1CoA) [cytosol] + Diphosphate [cytosol]
   Genes: WP_091238783.1 or WP_091242837.1

97. Fatty-acid-CoA thioesterase (octadecenoate)
   H2O + Octadecenoyl-CoA (n-C18:1CoA) => CoA + H+ + Octadecenoate (n-C18:1)  (cytosol)
   Genes: WP_091237748.1

98. Fatty-acid-CoA ligase (hexanoate transport via vectoral Co-A coupling)
   ATP [cytosol] + CoA [cytosol] + H+ [periplasm] + Hexanoate (n-C6:0) [periplasm] => AMP [cytosol] + H+ [cytosol] + Hexanoyl-CoA (n-C6:0CoA) [cytosol] + Diphosphate [cytosol]
   Genes: WP_091238783.1 or WP_091242837.1

99. Fatty-acid-CoA thioesterase (hexanoate)
   H2O + Hexanoyl-CoA (n-C6:0CoA) => CoA + H+ + Hexanoate (n-C6:0)  (cytosol)
   Genes: WP_091237748.1

100. Fatty-acid-CoA ligase (octanoate transport via vectoral Co-A coupling)
   ATP [cytosol] + CoA [cytosol] + H+ [periplasm] + Octanoate (n-C8:0) [periplasm] => AMP [cytosol] + H+ [cytosol] + Octanoyl-CoA (n-C8:0CoA) [cytosol] + Diphosphate [cytosol]
   Genes: WP_091238783.1 or WP_091242837.1

101. Fatty-acid-CoA thioesterase (octanoate)
   H2O + Octanoyl-CoA (n-C8:0CoA) => CoA + H+ + Octanoate (n-C8:0)  (cytosol)
   Genes: WP_091237748.1

102. Glucosamine-1-phosphate N-acetyltransferase, EC 2.3.1.157
   Acetyl-CoA + D-Glucosamine 1-phosphate => N-Acetyl-D-glucosamine 1-phosphate + CoA + H+  (cytosol)
   Genes: WP_091239951.1 or WP_091242559.1

103. UDP-N-acetylglucosamine diphosphorylase, EC 2.7.7.23
   N-Acetyl-D-glucosamine 1-phosphate + H+ + UTP => Diphosphate + UDP-N-acetyl-D-glucosamine  (cytosol)
   Genes: WP_091239951.1 or WP_091242559.1

104. UDP-N-acetylglucosamine 1-carboxyvinyltransferase, EC 2.5.1.7
   Phosphoenolpyruvate + UDP-N-acetyl-D-glucosamine => Phosphate + UDP-N-acetyl-3-O-(1-carboxyvinyl)-D-glucosamine  (cytosol)
   Genes: WP_091239575.1

105. UDP-N-acetylenolpyruvoylglucosamine reductase, EC 1.3.1.98
   H+ + NADPH + UDP-N-acetyl-3-O-(1-carboxyvinyl)-D-glucosamine => NADP+ + UDP-N-acetylmuramate  (cytosol)
   Genes: WP_091239244.1

106. UDP-N-acetylmuramoyl-L-alanine synthetase, EC 6.3.2.8
   L-Alanine + ATP + UDP-N-acetylmuramate => ADP + H+ + Phosphate + UDP-N-acetylmuramoyl-L-alanine  (cytosol)
   Genes: WP_091244084.1

107. UDP-N-acetylmuramoyl-L-alanyl-D-glutamate synthetase, EC 6.3.2.9
   ATP + D-Glutamate + UDP-N-acetylmuramoyl-L-alanine => ADP + H+ + Phosphate + UDP-N-acetylmuramoyl-L-alanyl-D-glutamate  (cytosol)
   Genes: WP_091243038.1

108. UDP-N-acetylmuramoyl-L-alanyl-D-glutamyl-meso-2,6-diaminopimelate synthetase, EC 6.3.2.13
   Meso-2,6-Diaminoheptanedioate + ATP + UDP-N-acetylmuramoyl-L-alanyl-D-glutamate => ADP + H+ + Phosphate + UDP-N-acetylmuramoyl-L-alanyl-D-gamma-glutamyl-meso-2,6-diaminopimelate  (cytosol)
   Genes: WP_091244211.1

109. UTP-glucose-1-phosphate uridylyltransferase (irreversible), EC 2.7.7.9
   D-Glucose 1-phosphate + H+ + UTP => Diphosphate + UDPglucose  (cytosol)
   Genes: WP_091240616.1

110. UDPglucose 6-dehydrogenase, EC 1.1.1.22
   H2O + 2 NAD+ + UDPglucose => 3 H+ + 2 NADH + UDP-D-glucuronate  (cytosol)
   Genes: WP_091243271.1

111. Glutamine-fructose-6-phosphate transaminase, EC 2.6.1.16
   D-Fructose 6-phosphate + L-Glutamine => D-Glucosamine 6-phosphate + L-Glutamate  (cytosol)
   Genes: WP_091242146.1

112. Phosphoglucosamine mutase, EC 5.4.2.10
   D-Glucosamine 1-phosphate <=> D-Glucosamine 6-phosphate  (cytosol)
   Genes: WP_091238458.1

113. Myo-inositol 1-phosphatase, EC 3.1.3.25
   H2O + 1D-myo-Inositol 1-phosphate => Myo-Inositol + Phosphate  (cytosol)
   Genes: WP_091237446.1 or WP_091239340.1

114. Phospholipase A (phosphatidylglycerol)
   H2O + 0.02 Phosphatidylglycerol (Ecoli) => H+ + 0.36 Hexadecanoate (n-C16:0) + 0.07 Hexadecenoate (n-C16:1) + 0.5 Octadecenoate (n-C18:1) + 0.02 Tetradecanoate (n-C14:0) + 0.05 Tetradecenoate (n-C14:1) + 0.02 Acyl-glycerophosphoglycerol (E.coli)  (cytosol)
   Genes: WP_091240553.1

115. Lysophospholipase L (acyl-glycerophosphoglycerol)
   H2O + 0.02 Acyl-glycerophosphoglycerol (E.coli) => Glycerophosphoglycerol + H+ + 0.36 Hexadecanoate (n-C16:0) + 0.07 Hexadecenoate (n-C16:1) + 0.5 Octadecenoate (n-C18:1) + 0.02 Tetradecanoate (n-C14:0) + 0.05 Tetradecenoate (n-C14:1)  (cytosol)

116. DTDP-4-dehydrorhamnose reductase, EC 1.1.1.133
   DTDP-4-dehydro-6-deoxy-L-mannose + H+ + NADPH => DTDP-L-rhamnose + NADP+  (cytosol)
   Genes: WP_091239516.1

117. Undecaprenyl-diphosphatase
   H2O + Undecaprenyl diphosphate => H+ + Phosphate + Undecaprenyl phosphate  (cytosol)
   Genes: WP_091241038.1 or WP_091243112.1

118. Undecaprenyl-diphosphatase (periplasm)
   H2O + Undecaprenyl diphosphate => H+ + Phosphate + Undecaprenyl phosphate  (extracellular space)
   Genes: WP_091241038.1

119. GDP-mannose phyrophosphatase, EC 3.6.1.21
   GDP-D-mannose + H2O => GMP + 2 H+ + D-Mannose 1-phosphate  (cytosol)

120. Mannose-1-phosphate guanylyltransferase (GDP), EC 2.7.7.22
   GDP + H+ + D-Mannose 1-phosphate => GDP-D-mannose + Phosphate  (cytosol)
   Genes: WP_091237923.1 or WP_091239951.1

Genes: WP_091237985.1, WP_091241844.1, WP_091245684.1, WP_091237471.1, WP_091237512.1, WP_091239590.1, WP_091245483.1, WP_091245702.1, WP_091237508.1, WP_091237515.1, WP_091241841.1, WP_091245723.1, WP_091242637.1, WP_091244081.1, WP_091237631.1, WP_091237468.1, WP_091237748.1, WP_091238783.1, WP_091242837.1, WP_091239951.1, WP_091242559.1, WP_091240616.1, WP_091242146.1, WP_091237923.1, WP_091237446.1, WP_091239340.1, WP_091244090.1, WP_091238458.1, WP_091240553.1, WP_091239516.1, WP_091244211.1, WP_091239575.1, WP_091244087.1, WP_091243038.1, WP_091244084.1, WP_091239244.1, WP_091241038.1, WP_091243112.1, WP_091243271.1, WP_091244093.1